One subsystem of EMBL GEMs Moellerella wisconsensis ATCC 35017, a genome-scale metabolic model of Moellerella wisconsensis ATCC 35017: 82 reactions and 93 genes.
The model file names no subsystems; reactions are grouped by the subsystem or pathway that their identifiers have in BiGG, VMH, KEGG or MetaCyc, so a group may be only a fragment of its pathway.

- H+ [extracellular space] + 2 Hydroxymethyl phenol [extracellular space] ⇌ H+ [cytosol] + 2 Hydroxymethyl phenol [cytosol]. 2  hydroxymethyl phenol transport inout via proton symport, no gene assigned.
- H+ [extracellular space] + 2-Phosphoglycolate [extracellular space] ⇌ 2-Phosphoglycolate [cytosol] + H+ [cytosol]. 2 Phosphoglycolate transport inout via proton symport, no gene assigned.
- 4-Hydroxy-L-threonine [extracellular space] ⇌ 4-Hydroxy-L-threonine [periplasm]. 4-hydroxy-L-threonine transport, encoded by WP_072165962.1.
- L Arabinitol [extracellular space] ⇌ L Arabinitol [cytosol]. L arabinitol transport via passive diffusion, no gene assigned.
- ATP [cytosol] + H2O [cytosol] + R Acetoin [extracellular space] → ADP [cytosol] + H+ [cytosol] + Phosphate [cytosol] + R Acetoin [cytosol]. Acetoin transport via ABC system, no gene assigned.
- Adenosine [extracellular space] + H+ [extracellular space] → Adenosine [cytosol] + H+ [cytosol]. Adenosine transport in via proton symport, encoded by WP_053907614.1 or WP_053908025.1.
- ATP [cytosol] + H2O [cytosol] + L-Aspartate [extracellular space] → ADP [cytosol] + L-Aspartate [cytosol] + H+ [cytosol] + Phosphate [cytosol]. L-aspartate transport via ABC system (EC 3.6.3.21), encoded by WP_047255760.1 and gltK and WP_053909056.1 and WP_053909057.1.
- L-Aspartate [extracellular space] + H+ [extracellular space] ⇌ L-Aspartate [cytosol] + H+ [cytosol]. L aspartate reversible transport via proton symport, encoded by gltP.
- Cadmium [cytosol] + H+ [extracellular space] + Potassium [extracellular space] → H+ [cytosol] + Potassium [cytosol] + Cadmium [extracellular space]. Cadminum transport out via antiport, no gene assigned.
- Citrate [extracellular space] + Co2+ [extracellular space] + H+ [extracellular space] → Citrate [cytosol] + Co2+ [cytosol] + H+ [cytosol]. Citrate transport in via Co complex, no gene assigned.
- Calcium [extracellular space] + Citrate [extracellular space] + H+ [extracellular space] → Calcium [cytosol] + Citrate [cytosol] + H+ [cytosol]. Citrate transport in via Ca complex, no gene assigned.
- ATP [cytosol] + H2O [cytosol] + L-Carnitine [extracellular space] → ADP [cytosol] + L-Carnitine [cytosol] + H+ [cytosol] + Phosphate [cytosol]. L-carnitine transport via ABC system, no gene assigned.
- Cytidine [extracellular space] + H+ [extracellular space] → Cytidine [cytosol] + H+ [cytosol]. Cytidine transport in via proton symport, encoded by WP_053907614.1 or WP_053908025.1.
- H+ [extracellular space] + Diacetyl [cytosol] → H+ [cytosol] + Diacetyl [extracellular space]. Diacetyl transport out via proton antiport, no gene assigned.
- D-Alanine [extracellular space] + H+ [extracellular space] ⇌ D-Alanine [cytosol] + H+ [cytosol]. D-alanine transport via proton symport, encoded by WP_053908189.1 or WP_053908731.1.
- Dodecanoate (n-C12:0) [periplasm] + H+ [periplasm] → Dodecanoate (n-C12:0) [cytosol] + H+ [cytosol]. Dodecanoate transport via proton symport, encoded by WP_053908184.1.
- H+ [extracellular space] + D-Serine [extracellular space] ⇌ H+ [cytosol] + D-Serine [cytosol]. D-serine transport via proton symport, encoded by WP_053908731.1.
- ATP [cytosol] + H2O [cytosol] + Fe2+ [extracellular space] → ADP [cytosol] + Fe2+ [cytosol] + H+ [cytosol] + Phosphate [cytosol]. Iron (II) transport via ABC system, encoded by WP_053907362.1.
- Phosphoenolpyruvate [cytosol] + D-Fructose [extracellular space] → D-Fructose 1-phosphate [cytosol] + Pyruvate [cytosol]. D-fructose transport via PEP:Pyr PTS, encoded by ptsN or (ptsH and fruB and WP_053907784.1 and WP_053908020.1).
- Fumarate [extracellular space] + H+ [extracellular space] ⇌ Fumarate [cytosol] + H+ [cytosol]. Fumarate reversible transport via symport, encoded by WP_053908704.1.
- D-Galactose [extracellular space] + H+ [extracellular space] → D-Galactose [cytosol] + H+ [cytosol]. D galactose transport in via proton symport, encoded by WP_053907984.1.
- Phosphoenolpyruvate [cytosol] + D-Glucosamine [extracellular space] → D-Glucosamine 6-phosphate [cytosol] + Pyruvate [cytosol]. D-glucosamine transport via PEP:Pyr PTS, encoded by MNY66_RS08775 and ptsH and WP_053908020.1 and WP_053908227.1 and WP_053908538.1.
- D-Gluconate [extracellular space] + H+ [extracellular space] ⇌ D-Gluconate [cytosol] + H+ [cytosol]. D-gluconate transport via proton symport, reversible, encoded by WP_053907490.1.
- Phosphoenolpyruvate [cytosol] + D-Glucose [extracellular space] → D-Glucose 6-phosphate [cytosol] + Pyruvate [cytosol]. D-glucose transport via PEP:Pyr PTS, encoded by MNY66_RS08775 and ptsH and WP_053908020.1 and WP_053908227.1 and WP_053908538.1.
- ATP [cytosol] + H2O [cytosol] + L-Glutamine [extracellular space] → ADP [cytosol] + L-Glutamine [cytosol] + H+ [cytosol] + Phosphate [cytosol]. L-glutamine transport via ABC system (EC 3.6.3.21), encoded by MNY66_RS00815 and WP_047254638.1 and WP_053907371.1 and WP_053908717.1.
- ATP [cytosol] + H2O [cytosol] + L-Glutamate [extracellular space] → ADP [cytosol] + L-Glutamate [cytosol] + H+ [cytosol] + Phosphate [cytosol]. L-glutamate transport via ABC system (EC 3.6.3.21), encoded by (WP_053908716.1 and WP_053908717.1) or (WP_047255760.1 and gltK and WP_053909056.1 and WP_053909057.1).
- L-Glutamate [extracellular space] + H+ [extracellular space] ⇌ L-Glutamate [cytosol] + H+ [cytosol]. L glutamate transport via proton symport  reversible, encoded by gltP.
- L-Glutamate [extracellular space] + Sodium [extracellular space] → L-Glutamate [cytosol] + Sodium [cytosol]. Na+/glutamate symport, encoded by WP_053907381.1 or WP_053908659.1.
- Glycine betaine [extracellular space] + H+ [extracellular space] ⇌ Glycine betaine [cytosol] + H+ [cytosol]. Glycine betaine transport via proton symport, reversible, no gene assigned.
- Phosphate [cytosol] + Glycerol 3-phosphate [extracellular space] → Glycerol 3-phosphate [cytosol] + Phosphate [extracellular space]. Glycerol-3-phosphate : phosphate antiporter, encoded by WP_053907011.1.
- H+ [extracellular space] + Hexadecanoate (n-C16:0) [extracellular space] → H+ [cytosol] + Hexadecanoate (n-C16:0) [cytosol]. Hexadecanoate transport via proton symport, encoded by WP_053908040.1.
- H+ [periplasm] + Hexadecanoate (n-C16:0) [periplasm] → H+ [cytosol] + Hexadecanoate (n-C16:0) [cytosol]. Hexadecanoate transport via proton symport, encoded by WP_053907222.1 or WP_053908040.1.
- Hg2+ [extracellular space] ⇌ Hg2+ [cytosol]. Mercury transport, no gene assigned.
- H+ [extracellular space] + L-Histidine [extracellular space] ⇌ H+ [cytosol] + L-Histidine [cytosol]. L histidine reversible transport via proton symport, encoded by WP_053908193.1.
- H+ [extracellular space] + Hydroquinone [extracellular space] ⇌ H+ [cytosol] + Hydroquinone [cytosol]. Hydroquinone transport inout via proton symport, no gene assigned.
- H+ [extracellular space] + L-Isoleucine [extracellular space] ⇌ H+ [cytosol] + L-Isoleucine [cytosol]. L isoleucine reversible transport via proton symport, encoded by WP_053907656.1.
- H+ [extracellular space] + Myo-Inositol [extracellular space] ⇌ H+ [cytosol] + Myo-Inositol [cytosol]. Inositol transport in via proton symport, no gene assigned.
- H+ [extracellular space] + L-Leucine [extracellular space] ⇌ H+ [cytosol] + L-Leucine [cytosol]. L leucine reversible transport via proton symport, encoded by WP_053907656.1.
- L-Leucine [periplasm] + Sodium [periplasm] ⇌ L-Leucine [cytosol] + Sodium [cytosol]. L-leucine transport in via sodium symport, encoded by WP_053907656.1.
- L-Lysine [cytosol] + H+ [extracellular space] → H+ [cytosol] + L-Lysine [extracellular space]. L lysine transport out via proton antiport reversible, encoded by leuE.
- H+ [extracellular space] + L-Malate [extracellular space] ⇌ H+ [cytosol] + L-Malate [cytosol]. L malate reversible transport via proton symport, encoded by WP_053908704.1.
- L-Malate [extracellular space] + Sodium [extracellular space] → L-Malate [periplasm] + Sodium [periplasm]. Na+/malate symporter, encoded by WP_053908698.1.
- ATP [cytosol] + H2O [cytosol] + Maltoheptaose [extracellular space] → ADP [cytosol] + H+ [cytosol] + Maltoheptaose [cytosol] + Phosphate [cytosol]. MALTHPabc, no gene assigned.
- Phosphoenolpyruvate [cytosol] + D-Mannose [extracellular space] → D-Mannose 6-phosphate [cytosol] + Pyruvate [cytosol]. D-mannose transport via PEP:Pyr PTS, encoded by (ptsP and ptsN and WP_047255232.1) or (MNY66_RS08775 and ptsH and WP_053908020.1 and WP_053908227.1 and WP_053908538.1).
- ATP [cytosol] + H2O [cytosol] + L-Methionine [extracellular space] → ADP [cytosol] + H+ [cytosol] + L-Methionine [cytosol] + Phosphate [cytosol]. L-methionine transport via ABC system, encoded by WP_053906876.1 and WP_053906877.1 and WP_053906878.1.
- Magnesium [extracellular space] → Magnesium [cytosol]. Magnesium transport in/out via permease (no H+), encoded by mgtE.
- ATP [cytosol] + H2O [cytosol] + Mn2+ [extracellular space] → ADP [cytosol] + H+ [cytosol] + Mn2+ [cytosol] + Phosphate [cytosol]. Manganese transport via ABC system (EC 3.6.3.35), encoded by WP_053908249.1.
- 4 H+ [cytosol] + Sodium [cytosol] + Nicotinamide adenine dinucleotide - reduced [cytosol] + Ubiquinone-8 [cytosol] → Nicotinamide adenine dinucleotide [cytosol] + Ubiquinol-8 [cytosol] + 3 H+ [periplasm] + Sodium [periplasm]. NADH: quinone oxidoreductas, NQR-type, encoded by nqrE and WP_053909125.1 and WP_053909126.1 and WP_053909127.1 and WP_053909128.1 and WP_053909129.1.
- ATP [cytosol] + H2O [cytosol] + Nickel [extracellular space] → ADP [cytosol] + H+ [cytosol] + Nickel [cytosol] + Phosphate [cytosol]. Nickel transport via ABC system (EC 3.6.3.24), no gene assigned.
- H+ [extracellular space] + Octadecanoate (n-C18:0) [extracellular space] → H+ [cytosol] + Octadecanoate (n-C18:0) [cytosol]. Octadecanoate transport via proton symport, encoded by WP_053908040.1.
- H+ [periplasm] + Octadecanoate (n-C18:0) [periplasm] → H+ [cytosol] + Octadecanoate (n-C18:0) [cytosol]. Octadecanoate transport via proton symport, encoded by mlaA.
- H+ [periplasm] + Octadecenoate (n-C18:1) [periplasm] → H+ [cytosol] + Octadecenoate (n-C18:1) [cytosol]. Octadecenoate transport via proton symport, encoded by mlaA.
- H+ [extracellular space] + L-Phenylalanine [extracellular space] ⇌ H+ [cytosol] + L-Phenylalanine [cytosol]. L phenylalanine reversible transport via proton symport, encoded by WP_053908193.1.
- ATP [cytosol] + H2O [cytosol] + Phosphate [extracellular space] → ADP [cytosol] + H+ [cytosol] + 2 Phosphate [cytosol]. Phosphate transport via ABC system (EC 3.6.3.27), encoded by WP_047254633.1 and pstB and WP_053907367.1 and WP_053907368.1.
- 3 Sodium [extracellular space] + Phosphate [extracellular space] → 3 Sodium [cytosol] + Phosphate [cytosol]. Phosphate transport in/out via three Na+ symporter, encoded by MNY66_RS13410.
- ATP [cytosol] + H2O [cytosol] + L-Proline [extracellular space] → ADP [cytosol] + H+ [cytosol] + Phosphate [cytosol] + L-Proline [cytosol]. L-proline transport via ABC system, encoded by WP_053909071.1 and WP_053909072.1 and WP_053909073.1.
- ATP [cytosol] + H2O [cytosol] + Putrescine [extracellular space] → ADP [cytosol] + H+ [cytosol] + Phosphate [cytosol] + Putrescine [cytosol]. Putrescine transport via ABC system (EC 3.6.3.31), encoded by WP_047255987.1 and potC and potD and WP_053907049.1.
- Putrescine [cytosol] + Agmatine [periplasm] ⇌ Agmatine [cytosol] + Putrescine [periplasm]. Agmatine/putrescine antiporter (periplasm), encoded by WP_053907440.1 or WP_053908193.1.
- ATP [cytosol] + H2O [cytosol] + D-Ribose [extracellular space] → ADP [cytosol] + H+ [cytosol] + Phosphate [cytosol] + D-Ribose [cytosol]. D-ribose transport via ABC system (EC 3.6.3.17), encoded by rbsD and WP_053907281.1 and WP_053907282.1 and WP_053907283.1.
- 3 H+ [cytosol] + Nicotinamide adenine dinucleotide [cytosol] + Ferredoxin (reduced form 4:2) [cytosol] → Nicotinamide adenine dinucleotide - reduced [cytosol] + 2 H+ [extracellular space] + Ferredoxin (oxidized form 4:2) [cytosol]. Ferredoxin:NAD oxidoreductase ( 2 protons traslocation), encoded by rsxA and WP_053908304.1 and WP_053908305.1 and WP_053908306.1 and WP_053908307.1 and WP_053908308.1.
- H+ [extracellular space] + L-Serine [extracellular space] ⇌ H+ [cytosol] + L-Serine [cytosol]. L serine reversible transport via proton symport, encoded by WP_053908965.1.
- ATP [cytosol] + H2O [cytosol] + Spermidine [extracellular space] → ADP [cytosol] + H+ [cytosol] + Phosphate [cytosol] + Spermidine [cytosol]. Spermidine transport via ABC system (EC 3.6.3.31), encoded by WP_047255987.1 and potC and potD and WP_053907049.1.
- Sulfur [extracellular space] ⇌ Sulfur [cytosol]. Sulfur diffusion, spontaneous (no gene).
- H+ [cytosol] + Succinate [cytosol] → H+ [extracellular space] + Succinate [extracellular space]. Succinate efflux via proton symport, encoded by WP_053907508.1.
- Phosphoenolpyruvate [cytosol] + Sucrose [extracellular space] → Pyruvate [cytosol] + Sucrose 6-phosphate [cytosol]. Sucrose transport via PEP:Pyr PTS, encoded by ptsP and WP_047255232.1 and WP_053907832.1.
- ATP [cytosol] + H2O [cytosol] + Sulfate [extracellular space] → ADP [cytosol] + H+ [cytosol] + Phosphate [cytosol] + Sulfate [cytosol]. Sulfate transport via ABC system (EC 3.6.3.25), encoded by WP_053908279.1 or (cysT and WP_053908013.1 and WP_053908014.1 and WP_072165928.1) or (cysT and WP_053907215.1 and WP_053908013.1 and WP_053908014.1 and WP_053908022.1).
- ATP [cytosol] + H2O [cytosol] + Thiamin [extracellular space] → ADP [cytosol] + H+ [cytosol] + Phosphate [cytosol] + Thiamin [cytosol]. Thiamine transport via ABC system, encoded by WP_053906923.1 and WP_053906924.1 and thiB.
- H+ [extracellular space] + Thymidine [extracellular space] → H+ [cytosol] + Thymidine [cytosol]. Thymidine transport in via proton symport, encoded by WP_053907614.1 or WP_053908025.1.
- Phosphoenolpyruvate [cytosol] + Trehalose [extracellular space] → Pyruvate [cytosol] + Alpha,alpha'-Trehalose 6-phosphate [cytosol]. Trehalose transport via PEP:Pyr PTS (EC 2.7.1.69), encoded by ptsP and WP_047255232.1 and WP_053907832.1.
- H+ [extracellular space] + L-Tryptophan [extracellular space] ⇌ H+ [cytosol] + L-Tryptophan [cytosol]. L tryptophan reversible transport via proton symport, encoded by WP_053908193.1 or WP_053908561.1.
- ATP [cytosol] + H2O [cytosol] + Thiosulfate [extracellular space] → ADP [cytosol] + H+ [cytosol] + Phosphate [cytosol] + Thiosulfate [cytosol]. Thiosulfate transport via ABC system (EC 3.6.3.25), encoded by WP_053908279.1 or (cysT and WP_053907215.1 and WP_053908013.1 and WP_053908014.1) or (cysT and WP_053908013.1 and WP_053908014.1 and WP_072165928.1).
- H+ [extracellular space] + Tetradecanoate (n-C14:0) [extracellular space] → H+ [cytosol] + Tetradecanoate (n-C14:0) [cytosol]. Tetradecanoate transport via proton symport, encoded by WP_053908040.1.
- H+ [periplasm] + Tetradecanoate (n-C14:0) [periplasm] → H+ [cytosol] + Tetradecanoate (n-C14:0) [cytosol]. Tetradecanoate transport via proton symport, encoded by WP_053908184.1.
- H+ [extracellular space] + L-Tyrosine [extracellular space] ⇌ H+ [cytosol] + L-Tyrosine [cytosol]. L tyrosine reversible transport via proton symport, encoded by WP_053908087.1 or WP_053908193.1.
- H+ [extracellular space] + Uracil [extracellular space] → H+ [cytosol] + Uracil [cytosol]. Uracil transport in via proton symport, encoded by WP_053908208.1.
- H+ [extracellular space] + L-Valine [extracellular space] ⇌ H+ [cytosol] + L-Valine [cytosol]. L valine reversible transport via proton symport, encoded by WP_053907656.1.
- H+ [extracellular space] + Xanthine [extracellular space] → H+ [cytosol] + Xanthine [cytosol]. Xanthine transport in via proton symport, encoded by WP_053907380.1.
- ATP [cytosol] + H2O [cytosol] + Zinc [extracellular space] → ADP [cytosol] + H+ [cytosol] + Phosphate [cytosol] + Zinc [cytosol]. Zinc transport via ABC system (EC 3.6.3.5), encoded by WP_053908249.1.
- Formate [extracellular space] + H+ [extracellular space] → Formate [cytosol] + H+ [cytosol]. Formate transport in via proton symport, encoded by focA.
- Formate [cytosol] → Formate [extracellular space]. Formate transport via diffusion, encoded by focA.
- H+ [extracellular space] + Nitrite [extracellular space] ⇌ H+ [cytosol] + Nitrite [cytosol]. Nitrite transport in via proton symport, reversible, encoded by WP_053907595.1.
- Nitrite [cytosol] + Nitrate [extracellular space] → Nitrate [cytosol] + Nitrite [extracellular space]. Nitrate transport in via nitrite antiport, encoded by WP_053907595.1.

Subsystem: Transport